farnesylcysteine salvage pathway

Organism: Calotropis gigantea
Source: CgiganteaCyc enzyme list, placed on PMN pathways by enzyme name (computationally predicted pathway/genome database)

Reaction steps:
1. S-(2E,6E)-farnesyl-L-cysteine + dioxygen + H2O => (2E,6E)-farnesal + L-cysteine + hydrogen peroxide (EC 1.8.3.6; RXN-11623)
   no enzyme is linked to this step in the database
2. (2E,6E)-farnesal + NADPH + H+ => (2E,6E)-farnesol + NADP+ (EC 1.1.1.216; FARNESOL-DEHYDROGENASE-RXN)
   no enzyme is linked to this step in the database
3. CTP + (2E,6E)-farnesol => CDP + (2E,6E)-farnesyl phosphate + H+ (EC 2.7.1.216; RXN-11625)
   enzyme: farnesol kinase, encoded by CAL_G015784
4. (2E,6E)-farnesyl phosphate + CTP => (2E,6E)-farnesyl diphosphate + CDP (EC 2.7.4.32; RXN-11626)
   no enzyme is linked to this step in the database

Genes (1): CAL_G015784

Identifier: PWY-6577
Synonyms: farnesylcysteine detoxification pathway; (E,E)-farnesyl diphosphate biosynthesis II; all trans-farnesyl diphosphate biosynthesis II; farnesylcysteine from farnesylated protein salvage pathway
Pathway class: All-Trans-Farnesyl-PP-Biosynthesis; Detoxification
Evidence in the reference record: computational

Summary (from the reference record of this pathway):
Protein prenylation is an important regulatory modification that can often affect the ability of proteins to interact with membranes or other proteins. Through a series of successive reactions, prenylated proteins typically end up with a C-terminal cysteine residue bearing a farnesylcysteine or geranylgeranylcysteine methyl ester. Therefore, during the process of prenylated protein degradation, S-(2E,6E)-farnesyl-L-cysteine or all-trans-geranylgeranylcysteine are typically released [PMID 17425716, 19969520]. The pathway depicted here shows a way that these isoprenylcysteine compounds can be recycled for further use in the cell while preventing the accumulation of potentially dangerous substances. For instance, free S-(2E,6E)-farnesyl-L-cysteine can cause problems for cells by acting as a competitive inhibitor of regulatory isoprenylcysteine methyltransferases (ICMTs) that modify prenylated proteins [PMID 19969520]. And, 2-trans,-6-trans-farnesol can be toxic at high levels [PMID 10938345]. Meanwhile, (2E,6E)-farnesyl diphosphate is an important compound used for protein prenylation, sterol biosynthesis, and sesquiterpene biosynthesis [PMID 10557276]. Although this pathway has been hypothesized to occur in Arabidopsis thaliana col and other important enzymatic activities associated with the pathway have been detected in Nicotiana tabacum and Ipomoea batatas, there is no direct evidence for all of the enzymes present in the pathway in any one species. It is also unclear what other species this pathway is likely to exist in. Given the widespread occurence of prenylated proteins and biosynthetic pathways that utilize (2E,6E)-farnesyl diphosphate in the plant kingdom, numerous plant species may use this pathway. However, there are alternative mechanisms for metabolizing S-(2E,6E)-farnesyl-L-cysteine and farnesylcysteine methyl esters that depend on the activity of flavin-dependent monooxygenases or cysteine Β-lyases shown to exist in pigs and rats [PMID 8199308, 2318851] which may also exist in some plants. Yeast also certainly generate farnesylated proteins [PMID 1917931], but the fate of S-(2E,6E)-farnesyl-L-cysteine and farnesylcysteine methyl esters in fungi is unknown. Currently, there is no evidence for the existence of this pathway in prokaryotes. Interestingly, blocks in early steps in this pathway can affect biological processes that depend on protein prenylation. For instance, abscisic acid (ABA)-mediated signaling in Arabidopsis thaliana col involves the targeted methylation of the farnesylcysteine residue on prenylated proteins via isoprenylcysteine methyltransferases (ICMTs). Normal ABA signaling is disrupted when mutants with lowered farnesylcysteine lyase activity have elevated levels of free S-(2E,6E)-farnesyl-L-cysteine that acts as a competitive inhibitor of ICMTs [PMID 17425716, 19969520].
